Root elongation

Organism: Eragrostis tef
Source: Plant Reactome R-ETE-9675508

Inferred computationally, by protein orthology, from the curated rice pathway; names of forms and residue numbers follow that pathway's proteins.

Part of: Root structure development

Steps (the source gives no order):

1. Expression of ARF1
Outputs: Homologues of ARF1
Takes place in: nucleoplasm
Where:
  Homologues of ARF1 = any of Et_3B_030471, Et_3A_024358

2. Expression of MKK4
Outputs: Homologues of MKK4
Takes place in: nucleoplasm
Where:
  Homologues of MKK4 = any of Et_1A_008940, Et_1B_013796

3. Expression of MKK5
Outputs: Homologues of MKK5
Takes place in: mitochondrial matrix
Where:
  Homologues of MKK5 = any of Et_2A_018642, Et_2B_022714

4. Expression of MPK3
Outputs: Homologues of MPK3
Takes place in: nucleoplasm
Where:
  Homologues of MPK3 = any of Et_4A_035020, Et_4B_039172

5. Expression of MPK6
Outputs: Homologues of MPK6
Takes place in: nucleoplasm
Positive regulators: IAA
Inhibitors (-): Homologues of ERF2
Where:
  Homologues of MPK6 = any of Et_2A_016372, Et_2B_020427
  IAA = indole-3-acetic acid
  Homologues of ERF2 = any of Et_2B_022694, Et_2A_018610

Genes (12): Et_1A_008940, Et_1B_013796, Et_2A_016372, Et_2A_018610, Et_2A_018642, Et_2B_020427, Et_2B_022694, Et_2B_022714, Et_3A_024358, Et_3B_030471, Et_4A_035020, Et_4B_039172